CTP biosynthesis via de novo pathway in Poseidonibacter parvus

Class: Pyrimidine metabolism. Proteins placed by automatic annotation (unreviewed entries).

Sub-pathway: UDP from UMP (UMPK route)
Step 1 of 1: UMP kinase (EC 2.7.4.22). Genes: pyrH (LPB137_04250, A0A1P8KKR2)
  UMP + ATP = UDP + ADP [RHEA:24400]

Sub-pathway: CTP from UDP
Step 2 of 2: CTP synthase (glutamine hydrolyzing) (EC 6.3.4.2). Genes: pyrG (LPB137_13595, A0A1P8KQD0)
  UTP + L-glutamine + ATP + H2O = CTP + L-glutamate + ADP + phosphate + 2 H(+) [RHEA:26426]
  L-glutamine + H2O = L-glutamate + NH4(+) [RHEA:15889]
  UTP + NH4(+) + ATP = CTP + ADP + phosphate + 2 H(+) [RHEA:16597]
